XMP biosynthesis via de novo pathway in Salinisphaera shabanensis E1L3A

Class: Purine metabolism. Proteins placed by automatic annotation (unreviewed entries).

Sub-pathway: XMP from IMP
Step 1 of 1: IMP dehydrogenase (EC 1.1.1.205). Genes: guaB (SSPSH_000027, U2ESL5)
  IMP + NAD(+) + H2O = XMP + NADH + H(+) [RHEA:11708]
